Organism: Hymenobacter glacialis. Proteins placed by automatic annotation (unreviewed entries).

Sub-pathway: heme O from protoheme
Step 1 of 1: heme o synthase (EC 2.5.1.141). Genes: ctaB (BEN48_05115, A0A1G1SUM6)
  heme b + (2E,6E)-farnesyl diphosphate + H2O = Fe(II)-heme o + diphosphate [RHEA:28070]

Pathway: heme O biosynthesis (porphyrin-containing compound metabolism) in Hymenobacter glacialis.
